One subsystem of Path2Models BMID000000141291, a genome-scale metabolic model of Canis familiaris: 11 reactions and 19 genes.
The model assigns no subsystems; reactions are grouped by the KEGG pathway of their KEGG reaction, so a group may be only a fragment of its pathway. Arrows are two-way because the pipeline did not curate directions.

1. R05916_c, EC 2.4.1.198
   UDP + MNXM9315 <-> UDP-N-acetyl-alpha-D-glucosamine(2-) + a 1-phosphatidyl-1D-myo-inositol  (intracellular)
   Genes: PIGY or DPM2 or PIGQ or PIGP or PIGH or PIGC or PIGA

2. MNXR16366_i, EC 3.5.1.89
   H2O + MNXM9315 <-> acetate + MNXM7902  (intracellular)
   Genes: PIGL

3. glycoprotein-phosphatidylinositol phosphatidohydrolase, EC 3.1.4.50
   H2O + MNXM7902 <-> a 1,2-diacylglycerol-3-phosphate + 6-(alpha-D-glucosazaniumyl)-1D-myo-inositol  (intracellular)
   Genes: GPLD1

4. R05918_c, EC 2.3.-.-
   CoA + MNXM9282 <-> MNXM7902 + palmitoyl-CoA  (intracellular)
   Genes: PIGW

5. R05919_c
   Dolichyl phosphate + MNXM9293 <-> Dolichyl phosphate D-mannose + MNXM9282  (intracellular)
   Genes: PIGX or PIGM

6. R05922_c, EC 2.4.1.-
   Dolichyl phosphate D-mannose + MNXM9301 <-> MNXM7903 + Dolichyl phosphate  (intracellular)
   Genes: PIGB

7. MNXR60657_i
   sn-glycero-3-phosphoethanolamine zwitterion + MNXM7903 <-> MNXM13348 + 1,2-diacyl-sn-glycerol  (intracellular)
   Genes: PIGF or PIGO

8. MNXR59964_i, EC 2.7.-.-
   1,2-diacyl-sn-glycerol + MNXM9300 <-> sn-glycero-3-phosphoethanolamine zwitterion + MNXM9293  (intracellular)
   Genes: PIGN

9. MNXR59966_i, EC 2.7.-.-
   sn-glycero-3-phosphoethanolamine zwitterion + MNXM9331 <-> MNXM13363 + 1,2-diacyl-sn-glycerol  (intracellular)
   Genes: PIGG

10. MNXR36357_i
   Dolichyl phosphate + MNXM9266 <-> Dolichyl phosphate D-mannose + MNXM7903  (intracellular)
   Genes: PIGZ

11. MNXR36237_i, EC 2.4.1.-
   Dolichyl phosphate + MNXM9301 <-> Dolichyl phosphate D-mannose + MNXM9300  (intracellular)
   Genes: ZDHHC18

Genes: PIGY, DPM2, PIGQ, PIGP, PIGH, PIGC, PIGA, PIGX, PIGM, PIGF, PIGO, PIGL, PIGB, PIGN, GPLD1, PIGW, ZDHHC18, PIGZ, PIGG

Subsystem: Glycosylphosphatidylinositol(GPI)-anchor biosynthesis